Molybdopterin biosynthesis in Luteimonas aestuarii

Class: Cofactor biosynthesis. Proteins placed by automatic annotation (unreviewed entries).

Member: molybdopterin synthase (EC 2.8.1.12). Genes: E2F46_05525 (A0A4R5TXZ5)
  2 [molybdopterin-synthase sulfur-carrier protein]-C-terminal-Gly-aminoethanethioate + cyclic pyranopterin phosphate + H2O = molybdopterin + 2 [molybdopterin-synthase sulfur-carrier protein]-C-terminal Gly-Gly + 2 H(+) [RHEA:26333]
Member: molybdopterin molybdotransferase (EC 2.10.1.1). Genes: E2F46_10465 (A0A4V3ALK0)
  adenylyl-molybdopterin + molybdate = Mo-molybdopterin + AMP + H(+) [RHEA:35047]
Member: GTP 3',8-cyclase (EC 4.1.99.22). Genes: moaA (E2F46_05545, A0A4R5TXX0)
  GTP + AH2 + S-adenosyl-L-methionine = (8S)-3',8-cyclo-7,8-dihydroguanosine 5'-triphosphate + 5'-deoxyadenosine + L-methionine + A + H(+) [RHEA:49576]
Member: cyclic pyranopterin monophosphate synthase (EC 4.6.1.17). Genes: moaC (E2F46_05535, A0A4V3AM94)
  (8S)-3',8-cyclo-7,8-dihydroguanosine 5'-triphosphate = cyclic pyranopterin phosphate + diphosphate [RHEA:49580]
Other members. Genes: moaB (E2F46_14595, A0A4R5TT03)
